Organism: Ponticoccus alexandrii C31, genome GCF_016806125.1 (Alphaproteobacteria); 6 of 8 orthologous groups of one pathway present.

- UbiE, Ubiquinone/menaquinone biosynthesis C-methylase UbiE/MenG (COG2226): GQA70_RS12370 (WP_023852424.1, 337 aa), GQA70_RS13705 (WP_023848358.1, 207 aa), GQA70_RS14735 (WP_023851304.1, 224 aa), GQA70_RS18005 (WP_023850366.1, 250 aa), GQA70_RS19305 (WP_023848733.1, 273 aa), GQA70_RS19720 (WP_023848819.1, 250 aa)
- CypX, Cytochrome P450 (COG2124; EC 1.14.14.46): GQA70_RS02330 (WP_023848865.1, 455 aa), GQA70_RS10760 (WP_031322563.1, 461 aa), GQA70_RS12100 (WP_023850096.1, 391 aa), GQA70_RS24205 (WP_156145482.1, 203 aa)
  a C2-C8-saturated long-chain fatty acyl-[ACP] + 2 reduced [flavodoxin] + 3 O2 = 6-carboxyhexanoyl-[ACP] + a fatty aldehyde + 2 oxidized [flavodoxin] + 3 H2O + 3 H(+)
- BioF, 7-keto-8-aminopelargonate synthetase (COG0156; EC 2.3.1.47): GQA70_RS09510 (WP_023850710.1, 409 aa)
  6-carboxyhexanoyl-[ACP] + L-alanine + H(+) = (8S)-8-amino-7-oxononanoate + holo-[ACP] + CO2
- BioA, Adenosylmethionine-8-amino-7-oxononanoate aminotransferase (COG0161; EC 2.6.1.62): GQA70_RS01305 (WP_039615680.1, 464 aa), GQA70_RS01805 (WP_251374175.1, 457 aa), GQA70_RS05195 (WP_023852172.1, 460 aa), GQA70_RS09155 (WP_031322603.1, 441 aa), GQA70_RS15890 (WP_039616458.1, 462 aa), GQA70_RS22980 (WP_023849294.1, 457 aa)
  (8S)-8-amino-7-oxononanoate + S-adenosyl-L-methionine = S-adenosyl-4-methylsulfanyl-2-oxobutanoate + (7R,8S)-7,8-diammoniononanoate
- BioB, Biotin synthase (COG0502; EC 2.8.1.6): GQA70_RS13580 (WP_023848860.1, 324 aa)
  (4R,5S)-dethiobiotin + (sulfur carrier)-SH + 2 reduced [2Fe-2S]-[ferredoxin] + 2 S-adenosyl-L-methionine = (sulfur carrier)-H + biotin + 2 5'-deoxyadenosine + 2 L-methionine + 2 oxidized [2Fe-2S]-[ferredoxin]
- BirA2, Biotin-protein ligase (COG0340; EC 6.3.4.15): GQA70_RS00630 (WP_023848597.1, 234 aa), GQA70_RS11030 (WP_023849377.1, 244 aa)
  biotin + L-lysyl-[protein] + ATP = N(6)-biotinyl-L-lysyl-[protein] + AMP + diphosphate + H(+)
Not found in this genome: BioW (COG1424), BioD (COG0132)

Pathway or system: Biotin biosynthesis.
